Target: Aldh7a1
Organism: Mus musculus (translated from human by orthology)
Identifier: Q9DBF1
Protein name: Alpha-aminoadipic semialdehyde dehydrogenase

Regulation collected from pathway and interaction resources:
- Binding partners, no direction known: Aldh7a1 [HINT, HuRI; PMID 20207735, 25554827, 26260980, 31302938, 31652343, 38604394]; Eps8 [BioGRID, Lit-BM-17; PMID 34391775, 21988832]; Recql5 [HPRD, SPIKE; PMID 16169070]